A KEGG organism pathway
Organism: Paraburkholderia caledonica (Prokaryotes > Bacteria > Betaproteobacteria > Paraburkholderia)
Projected from a reference pathway through KEGG orthologs, so not all of it need apply to this organism.
Only part of this genome's gene assignments is listed here.

Reaction sequence 1 (genes listed for only part of it)
1) Uracil <=> 5,6-Dihydrouracil. Reaction R00978 or R00977.
2) 5,6-Dihydrouracil <=> 3-Ureidopropionate. 5,6-Dihydrouracil + H2O <=> 3-Ureidopropionate (R02269, EC 3.5.2.2). Catalysed by dihydropyrimidinase: hydA (CUJ87_05165).
3) 3-Ureidopropionate => beta-Alanine. 3-Ureidopropionate + H2O <=> beta-Alanine + CO2 + Ammonia (R00905, EC 3.5.1.6). Catalysed by beta-ureidopropionase / N-carbamoyl-L-amino-acid hydrolase: CUJ87_05145.
4) New starting compound: Thymine <=> (R)-5,6-Dihydrothymine. Reaction R01415 or R11026.
5) (R)-5,6-Dihydrothymine <=> (R)-3-Ureidoisobutyrate. (R)-5,6-Dihydrothymine + H2O <=> (R)-3-Ureidoisobutyrate (R03055, EC 3.5.2.2). Catalysed by dihydropyrimidinase: hydA.
6) (R)-3-Ureidoisobutyrate => (R)-3-Amino-2-methylpropanoate. (R)-3-Ureidoisobutyrate + H2O <=> (R)-3-Amino-2-methylpropanoate + CO2 + Ammonia (R04666, EC 3.5.1.6). Catalysed by beta-ureidopropionase / N-carbamoyl-L-amino-acid hydrolase: CUJ87_05145.

Further reactions
  Orotidine 5'-phosphate => UMP. Orotidine 5'-phosphate <=> UMP + CO2 (R00965, EC 4.1.1.23). Catalysed by orotidine-5'-phosphate decarboxylase: pyrF (CUJ87_14745).
  UTP => CTP. ATP + UTP + Ammonia <=> ADP + Orthophosphate + CTP (R00571, EC 6.3.4.2). Catalysed by CTP synthase: pyrG (CUJ87_05715).
  UTP => CTP. ATP + UTP + L-Glutamine + H2O <=> ADP + Orthophosphate + CTP + L-Glutamate (R00573, EC 6.3.4.2). Catalysed by CTP synthase: pyrG.
  Uracil => UMP. UMP + Diphosphate <=> Uracil + 5-Phospho-alpha-D-ribose 1-diphosphate (R00966, EC 2.4.2.9). Catalysed by pyrimidine operon attenuation protein / uracil phosphoribosyltransferase: CUJ87_03215.
  UMP => Uridine. UMP + H2O <=> Uridine + Orthophosphate (R00963, EC 3.1.3.5). Catalysed by 5'-nucleotidase: CUJ87_01860.
  dUMP => Deoxyuridine. dUMP + H2O <=> Deoxyuridine + Orthophosphate (R02102, EC 3.1.3.5). Catalysed by 5'-nucleotidase: CUJ87_01860.
  dTMP => Thymidine. dTMP + H2O <=> Thymidine + Orthophosphate (R01569, EC 3.1.3.5). Catalysed by 5'-nucleotidase: CUJ87_01860.
  dTTP => dTMP. dTTP + H2O <=> dTMP + Diphosphate (R11323, EC 3.6.1.-). Catalysed by nucleoside triphosphate pyrophosphatase: CUJ87_11620.
  UTP => UMP. UTP + H2O <=> UMP + Diphosphate (R00662, EC 3.6.1.-). Catalysed by nucleoside triphosphate pyrophosphatase: CUJ87_11620.
  CTP => CMP. CTP + H2O <=> CMP + Diphosphate (R00515, EC 3.6.1.-). Catalysed by nucleoside triphosphate pyrophosphatase: CUJ87_11620.
  CMP => Cytidine. CMP + H2O <=> Cytidine + Orthophosphate (R00511, EC 3.1.3.5). Catalysed by 5'-nucleotidase: CUJ87_01860.
  dCMP => Deoxycytidine. dCMP + H2O <=> Deoxycytidine + Orthophosphate (R01664, EC 3.1.3.5). Catalysed by 5'-nucleotidase: CUJ87_01860.

Name of this pathway: Pyrimidine metabolism - Paraburkholderia caledonica
KEGG pathway pcj00240
Class: Metabolism > Nucleotide metabolism

Modules complete in this genome
  Pyrimidine degradation, uracil => beta-alanine, thymine => 3-aminoisobutanoate (M00046)
